A KEGG organism pathway
Organism: Tachysurus vachellii (Eukaryotes > Animals > Fishes > Siluriformes)
Derived from the reference map by orthology, which does not show that the pathway is active here.

Reaction sequence 1:
1. L-Glutamate => 4-Aminobutanoate. L-Glutamate <=> 4-Aminobutanoate + CO2 (R00261, EC 4.1.1.15). Catalysed by glutamate decarboxylase: gad3 (132848013), gad1b (132844225), gad1a (132850674), gad2 (132845240).
2. 4-Aminobutanoate <=> Succinate semialdehyde. 4-Aminobutanoate + 2-Oxoglutarate <=> Succinate semialdehyde + L-Glutamate (R01648, EC 2.6.1.19). Catalysed by 4-aminobutyrate aminotransferase / (S)-3-amino-2-methylpropionate transaminase: abat (132861258).
3. Succinate semialdehyde => Succinate. Succinate semialdehyde + NAD+ + H2O <=> Succinate + NADH + H+ (R00713, EC 1.2.1.24). Catalysed by succinate-semialdehyde dehydrogenase: aldh5a1 (132845660).

Further reactions:
L-Glutamate <=> Ammonia + 2-Oxoglutarate. L-Glutamate + NAD+ + H2O <=> 2-Oxoglutarate + Ammonia + NADH + H+ (R00243, EC 1.4.1.3). Catalysed by glutamate dehydrogenase (NAD(P)+): glud1b (132863262), glud1a (132847506).
L-Glutamate <=> Ammonia + 2-Oxoglutarate. L-Glutamate + NADP+ + H2O <=> 2-Oxoglutarate + Ammonia + NADPH + H+ (R00248, EC 1.4.1.3). Catalysed by glutamate dehydrogenase (NAD(P)+): glud1b, glud1a.
L-Glutamate => L-Glutamine. ATP + L-Glutamate + Ammonia <=> ADP + Orthophosphate + L-Glutamine (R00253, EC 6.3.1.2). Catalysed by glutamine synthetase: glula (132843939), 132844410, 132844419, 132859734, 132859781.
L-Glutamine => Ammonia + L-Glutamate. L-Glutamine + H2O <=> L-Glutamate + Ammonia (R00256, EC 3.5.1.2, 6.3.5.5). Catalysed by glutaminase: glsb (132850468), glsl (132855944), gls2b (132838115), glsa (132838890), gls2a (132853755); carbamoyl-phosphate synthase / aspartate carbamoyltransferase / dihydroorotase: cad (132854368).
Ammonia => Carbamoyl phosphate. 2 ATP + Ammonia + CO2 + H2O <=> 2 ADP + Orthophosphate + Carbamoyl phosphate (R00149, EC 6.3.4.16). Catalysed by carbamoyl-phosphate synthase (ammonia): cps1 (132850489).
L-Glutamine => Carbamoyl phosphate. 2 ATP + L-Glutamine + HCO3- + H2O <=> 2 ADP + Orthophosphate + L-Glutamate + Carbamoyl phosphate (R00575, EC 6.3.5.5). Catalysed by carbamoyl-phosphate synthase / aspartate carbamoyltransferase / dihydroorotase: cad.
2-Oxoglutaramate => 2-Oxoglutarate. 2-Oxoglutaramate + H2O <=> 2-Oxoglutarate + Ammonia (R00269, EC 3.5.1.3). Catalysed by omega-amidase: nit2 (132844188).
L-Glutamine => D-Glucosamine 6-phosphate. L-Glutamine + D-Fructose 6-phosphate <=> L-Glutamate + D-Glucosamine 6-phosphate (R00768, EC 2.6.1.16). Catalysed by glutamine---fructose-6-phosphate transaminase (isomerizing): 132853342, gfpt2 (132859622).
L-Glutamine => 5-Phosphoribosylamine. 5-Phosphoribosylamine + Diphosphate + L-Glutamate <=> L-Glutamine + 5-Phospho-alpha-D-ribose 1-diphosphate + H2O (R01072, EC 2.4.2.14). Catalysed by amidophosphoribosyltransferase: ppat (132843445).
(S)-1-Pyrroline-5-carboxylate <=> L-Glutamate. (S)-1-Pyrroline-5-carboxylate + NAD+ + 2 H2O <=> L-Glutamate + NADH + H+ (R00707, EC 1.2.1.88). Catalysed by 1-pyrroline-5-carboxylate dehydrogenase: aldh4a1 (132838078).
(S)-1-Pyrroline-5-carboxylate <=> L-Glutamate. (S)-1-Pyrroline-5-carboxylate + NADP+ + 2 H2O <=> L-Glutamate + NADPH + H+ (R00708, EC 1.2.1.88). Catalysed by 1-pyrroline-5-carboxylate dehydrogenase: aldh4a1.
Citrate => beta-Citryl-L-glutamate. ATP + Citrate + L-Glutamate <=> ADP + Orthophosphate + beta-Citryl-L-glutamate (R10677, EC 6.3.1.17). Catalysed by beta-citrylglutamate/N-acetylaspartylglutamate synthase: rimkla (132853464).
L-Alanine <=> Pyruvate. L-Alanine + 2-Oxoglutarate <=> Pyruvate + L-Glutamate (R00258, EC 2.6.1.2). Catalysed by alanine transaminase: 132848992, gpt (132844625), gpt2 (132838816), si:ch211-217a12.1 (132840829).
L-Alanine => Pyruvate. L-Alanine + Glyoxylate <=> Pyruvate + Glycine (R00369, EC 2.6.1.44). Catalysed by alanine-glyoxylate transaminase / (R)-3-amino-2-methylpropionate-pyruvate transaminase: agxt2 (132860296); alanine-glyoxylate transaminase / serine-glyoxylate transaminase / serine-pyruvate transaminase: agxta (132844381), agxtb (132857997).
2-Oxosuccinamate => Oxaloacetate. 2-Oxosuccinamate + H2O <=> Oxaloacetate + Ammonia (R00348, EC 3.5.1.3). Catalysed by omega-amidase: nit2.
L-Aspartate <=> Oxaloacetate. L-Aspartate + 2-Oxoglutarate <=> Oxaloacetate + L-Glutamate (R00355, EC 2.6.1.1). Catalysed by aspartate aminotransferase, cytoplasmic: got1 (132847289), got1l1 (132853944); aspartate aminotransferase, mitochondrial: got2a (132851198).
L-Aspartate => Oxaloacetate. L-Aspartate + H2O + Oxygen <=> Oxaloacetate + Ammonia + Hydrogen peroxide (R00357, EC 1.4.3.2). Catalysed by L-amino-acid oxidase: il4i1 (132857847).
D-Aspartate => Oxaloacetate. D-Aspartate + H2O + Oxygen <=> Oxaloacetate + Ammonia + Hydrogen peroxide (R00359, EC 1.4.3.1). Catalysed by D-aspartate oxidase: ddo (132852383).
L-Asparagine => L-Aspartate. L-Asparagine + H2O <=> L-Aspartate + Ammonia (R00485, EC 3.5.1.1). Catalysed by L-asparaginase / beta-aspartyl-peptidase: asrgl1 (132847371), si:dkey-103j14.5 (132847525).
L-Aspartate => N-Acetyl-L-aspartate. Acetyl-CoA + L-Aspartate <=> CoA + N-Acetyl-L-aspartate (R00487, EC 2.3.1.17). Catalysed by aspartate N-acetyltransferase: aspnat (132848001).
N-Acetyl-L-aspartate => L-Aspartate. N-Acetyl-L-aspartate + H2O <=> Acetate + L-Aspartate (R00488, EC 3.5.1.15). Catalysed by aspartoacylase: aspa (132840990).
L-Aspartate <=> L-Asparagine. ATP + L-Aspartate + L-Glutamine + H2O <=> AMP + Diphosphate + L-Asparagine + L-Glutamate (R00578, EC 6.3.5.4). Catalysed by asparagine synthase (glutamine-hydrolysing): asns (132842729).
L-Aspartate => N6-(1,2-Dicarboxyethyl)-AMP. GTP + IMP + L-Aspartate <=> GDP + Orthophosphate + N6-(1,2-Dicarboxyethyl)-AMP (R01135, EC 6.3.4.4). Catalysed by adenylosuccinate synthase: adss2l (132860035), adss1 (132852036), adss2 (132847153).
N6-(1,2-Dicarboxyethyl)-AMP => Fumarate. N6-(1,2-Dicarboxyethyl)-AMP <=> Fumarate + AMP (R01083, EC 4.3.2.2). Catalysed by adenylosuccinate lyase: adsl (132861096).
L-Aspartate => N-Carbamoyl-L-aspartate. Carbamoyl phosphate + L-Aspartate <=> Orthophosphate + N-Carbamoyl-L-aspartate (R01397, EC 2.1.3.2). Catalysed by carbamoyl-phosphate synthase / aspartate carbamoyltransferase / dihydroorotase: cad.
L-Aspartate => N-(L-Arginino)succinate. ATP + L-Citrulline + L-Aspartate <=> AMP + Diphosphate + N-(L-Arginino)succinate (R01954, EC 6.3.4.5). Catalysed by argininosuccinate synthase: ass1 (132840820).
N-(L-Arginino)succinate => Fumarate. N-(L-Arginino)succinate <=> Fumarate + L-Arginine (R01086, EC 4.3.2.1). Catalysed by argininosuccinate lyase: asl (132859538).
N-Acetyl-L-aspartate => N-Acetylaspartylglutamate. ATP + N-Acetyl-L-aspartate + L-Glutamate <=> ADP + Orthophosphate + N-Acetylaspartylglutamate (R10678, EC 6.3.2.41). Catalysed by beta-citrylglutamate/N-acetylaspartylglutamate synthase: rimkla.

Compounds on the reference map, across all species:
Ammonia; Pyruvate; L-Glutamate; 2-Oxoglutarate; Oxaloacetate; L-Alanine; Succinate; L-Aspartate; L-Glutamine; Fumarate; L-Asparagine; Citrate; Carbamoyl phosphate; Succinate semialdehyde; 4-Aminobutanoate; D-Glucosamine 6-phosphate; D-Aspartate; N-Carbamoyl-L-aspartate; 2-Oxoglutaramate; N-Acetyl-L-aspartate; 2-Oxosuccinamate; 5-Phosphoribosylamine; N-(L-Arginino)succinate; N6-(1,2-Dicarboxyethyl)-AMP; (S)-1-Pyrroline-5-carboxylate; N-Acetylaspartylglutamate; beta-Citryl-L-glutamate; N-Acetylaspartylglutamylglutamate

The pathway described above: Alanine, aspartate and glutamate metabolism - Tachysurus vachellii
KEGG pathway tvc00250
Class: Metabolism > Amino acid metabolism

Modules complete in this genome:
GABA (gamma-Aminobutyrate) shunt (M00027)

Related pathways:
Glycolysis / Gluconeogenesis; Citrate cycle (TCA cycle); Arginine biosynthesis; Purine metabolism; Pyrimidine metabolism; Glycine, serine and threonine metabolism; Arginine and proline metabolism; Histidine metabolism; beta-Alanine metabolism; D-Amino acid metabolism; Glutathione metabolism; Amino sugar and nucleotide sugar metabolism; Pyruvate metabolism; Glyoxylate and dicarboxylate metabolism; Butanoate metabolism; Nicotinate and nicotinamide metabolism; Pantothenate and CoA biosynthesis; Porphyrin metabolism; Nitrogen metabolism
